Pathway: Thiamine metabolism - Hydra vulgaris (swiftwater hydra)
KEGG pathway hmg00730
Organism: Hydra vulgaris (swiftwater hydra) (Eukaryotes > Animals > other Eumetazoa > Cnidarians)
Genes are placed on KEGG's reference pathway by orthology. The organism may not use every step.
Class: Metabolism > Metabolism of cofactors and vitamins

Reactions:
Thiamin monophosphate => Thiamine. Thiamin monophosphate + H2O <=> Thiamine + Orthophosphate (R02135, EC 3.1.3.1, 3.1.3.2). Catalysed by alkaline phosphatase: LOC100203970 (100203970), LOC100205229 (100205229); low molecular weight phosphotyrosine protein phosphatase: LOC101238385 (101238385).
Thiamine => Thiamin diphosphate. ATP + Thiamine <=> AMP + Thiamin diphosphate (R00619, EC 2.7.6.2). Catalysed by thiamine pyrophosphokinase: LOC100210270 (100210270).
Thiamin diphosphate => Thiamin triphosphate. Thiamin diphosphate + ADP <=> Thiamin triphosphate + AMP (R11319, EC 2.7.4.3). Catalysed by adenylate kinase: LOC100206281 (100206281), LOC100212162 (100212162), LOC100213966 (100213966).
[Enzyme]-cysteine + L-Cysteine => [Enzyme]-S-sulfanylcysteine. [Enzyme]-cysteine + L-Cysteine <=> [Enzyme]-S-sulfanylcysteine + L-Alanine (R07460, EC 2.8.1.7). Catalysed by cysteine desulfurase: LOC100211782 (100211782).
